MapMan bin: Cellular respiration > oxidative phosphorylation > ATP synthase complex > membrane MF0 subcomplex > subunit A6L
Species: Glycine max
Database: MapMan bin assignment (MapMan store resource 533)
Identifier: 2.4.6.1.8
Parent bin: Cellular respiration > oxidative phosphorylation > ATP synthase complex > membrane MF0 subcomplex

Genes assigned to this bin (2):
- afr34329.1
- glyma.04g145900
